Protein lipoylation via endogenous pathway in Fusarium duplospermum

Class: Protein modification. Proteins placed by automatic annotation (unreviewed entries).

Sub-pathway: protein N(6)-(lipoyl)lysine from octanoyl-[acyl-carrier-protein]
Step 2 of 2: lipoyl synthase (EC 2.8.1.8). Genes: CEP54_002449 (A0A428QVP3)
  [[Fe-S] cluster scaffold protein carrying a second [4Fe-4S](2+) cluster] + N(6)-octanoyl-L-lysyl-[protein] + 2 oxidized [2Fe-2S]-[ferredoxin] + 2 S-adenosyl-L-methionine + 4 H(+) = [[Fe-S] cluster scaffold protein] + N(6)-[(R)-dihydrolipoyl]-L-lysyl-[protein] + 4 Fe(3+) + 2 hydrogen sulfide + 2 5'-deoxyadenosine + 2 L-methionine + 2 reduced [2Fe-2S]-[ferredoxin] [RHEA:16585]
